# RNA processing > messenger ribonucleoparticle (mRNP) export > mRNP remodeling

Organism: Utricularia gibba
Source: MapMan bin assignment (PLAZA 5.0)

RNA processing > messenger ribonucleoparticle (mRNP) export > mRNP remodeling > ATP-dependent helicase (DBP5/LOS4) (1):
unitig_27.g25390

RNA processing > messenger ribonucleoparticle (mRNP) export > mRNP remodeling > LOS4 helicase-regulatory factor (GLE1) (2):
- unitig_22.g6426
- unitig_22.g6425

RNA processing > messenger ribonucleoparticle (mRNP) export > mRNP remodeling > regulatory factor (LNO1) (2):
unitig_0.g1239, unitig_0.g1240

Identifier: 16.10.3
Parent bin: RNA processing > messenger ribonucleoparticle (mRNP) export
Child terms with annotated genes: RNA processing > messenger ribonucleoparticle (mRNP) export > mRNP remodeling > ATP-dependent helicase (DBP5/LOS4) (1); RNA processing > messenger ribonucleoparticle (mRNP) export > mRNP remodeling > LOS4 helicase-regulatory factor (GLE1) (2); RNA processing > messenger ribonucleoparticle (mRNP) export > mRNP remodeling > regulatory factor (LNO1) (2)
